Acetyl-CoA biosynthesis in Sinorhizobium saheli

Class: Metabolic intermediate biosynthesis. Proteins placed by automatic annotation (unreviewed entries).

Sub-pathway: acetyl-CoA from acetate
Step 1 of 2: acetate kinase (EC 2.7.2.1). Genes: ackA (ATB98_20650, A0A178YN97)
  acetate + ATP = acetyl phosphate + ADP [RHEA:11352]
